# Human immunodeficiency virus 1 infection - Globicephala melas (long-finned pilot whale)
KEGG pathway gmf05170
Organism: Globicephala melas (long-finned pilot whale) (Eukaryotes > Animals > Mammals > Artiodactyla)
Projected from a reference pathway through KEGG orthologs, so not all of it need apply to this organism.
Class: Human Diseases > Infectious disease: viral

[Interactions and regulation (reference wiring, genes placed by orthology)]
  FBXW11 group (FBXW11, BTRC, SKP1, CUL1, RBX1) inhibits CD4 by ubiquitination.
  CXCR4 activates GNAI1 group (GNAI1, GNAI2, GNAI3, GNAO1), GNAQ/GNA11 and GNB1 group (GNB1, GNB2, GNB4, GNB5, GNG3, GNG4, GNG5, GNG7, GNG8, GNG10, GNG12, GNG14, GNG13, GNGT2, 115853693 [GNG11], 115853512 [GNGT1]).
  CXCR4 indirectly activates TNF.
  GNAI1 group activates PIK3CA group (PIK3CA, PIK3CB, PIK3CD, PIK3R1, PIK3R3, PIK3R2).
  PIK3CA group activates PTK2 and HRAS/KRAS/NRAS.
  PIK3CA group activates Phosphatidylinositol-3,4,5-trisphosphate.
  Phosphatidylinositol-3,4,5-trisphosphate activates AKT3/AKT2/AKT1.
  AKT3/AKT2/AKT1 inhibits BAD by phosphorylation.
  AKT3/AKT2/AKT1 indirectly activates MTOR and NFKB1/RELA.
  MTOR activates RPS6KB2/RPS6KB1 by phosphorylation.
  NFKB1/RELA indirectly activates FOS/JUN.
  PTK2 activates PTK2B.
  PTK2B binds PXN and CRKL/CRK.
  HRAS/KRAS/NRAS activates RAF1.
  RAF1 activates MAP2K1/MAP2K2 by phosphorylation.
  MAP2K1/MAP2K2 activates MAPK1/MAPK3 by phosphorylation.
  GNAQ/GNA11 activates PLCG1/PLCG2.
  PLCG1/PLCG2 activates D-myo-Inositol 1,4,5-trisphosphate and Diacylglycerol.
  Diacylglycerol indirectly activates PRKCA/PRKCB/PRKCG.
  D-myo-Inositol 1,4,5-trisphosphate activates ITPR1/ITPR2.
  TNF activates TNFRSF1B.
  TNFRSF1B indirectly inhibits BCL2L1/115851257 [BCL2L1].
  GNB1 group activates RAC1/RAC2.
  RAC1/RAC2 activates PAK1 group (PAK1, PAK2, PAK3, PAK5, PAK6).
  PAK1 group activates LIMK1/115855492 [LIMK2].
  LIMK1/115855492 [LIMK2] activates CFL1/CFL2.
  CCR5 activates GNAI1 group, GNAQ/GNA11 and GNB1 group.
  CCR5 indirectly activates TNF.
  Calcium cation activates CALM2 group (CALM2, CALM3, CALM1, CALML4, 115842197 [CALM], 115849936 [CALM], 115850276 [CALM]) and PRKCA/PRKCB/PRKCG.
  CALM2 group binds PPP3CC group (PPP3CC, PPP3CB, PPP3CA, PPP3R1).
  PPP3CC group activates NFATC1 group (NFATC1, NFATC2, NFATC3, NFATC4) by dephosphorylation.
  TLR2 activates MYD88.
  MYD88 activates the complex of IRAK1 + IRAK4.
  The complex of IRAK1 + IRAK4 activates TRAF6.
  TRAF6 activates the complex of MAP3K7 + TAB1 + TAB2.
  The complex of MAP3K7 + TAB1 + TAB2 activates CHUK/IKBKB/IKBKG.
  The complex of MAP3K7 + TAB1 + TAB2 indirectly activates MAPK1/MAPK3, MAPK11 group (MAPK11, MAPK12, MAPK13, MAPK14) and MAPK9/MAPK10/MAPK8.
  MAPK11 group activates FOS/JUN.
  FOS/JUN induces expression of TNF.
  TLR4 activates MYD88.
  NFKB1/RELA induces expression of 115839003 [IFNA]/132597485 [IFNA]/132597487 [IFNA], IFNB1 and TNF.
  CGAS activates Cyclic GMP-AMP.
  Cyclic GMP-AMP activates STING1.
  STING1 activates TBK1.
  TBK1 activates IRF3 by phosphorylation.
  IRF3 induces expression of 115839003 [IFNA]/132597485 [IFNA]/132597487 [IFNA], IFNB1, 115852786 [APOBEC3], SAMHD1 and BST2.
  TNF activates TNFRSF1A.
  TNFRSF1A activates the complex of RIPK1 + TRADD + TRAF5 and the complex of FADD + TRADD.
  The complex of FADD + TRADD activates CASP8.
  CASP8 activates CASP3 and BID.
  BID activates BAX and BAK1.
  BAK1 activates 115844869 [CYC].
  115844869 [CYC] activates CASP9.
  CASP9 activates CASP3.
  BAX activates 115844869 [CYC].
  The complex of RIPK1 + TRADD + TRAF5 + TRAF2 activates CHUK/IKBKB/IKBKG, MAP2K3/MAP2K6 and MAP2K7.
  MAP2K7 activates MAPK9/MAPK10/MAPK8 by phosphorylation.
  MAPK9/MAPK10/MAPK8 activates FOS/JUN.
  MAP2K3/MAP2K6 activates MAPK11 group by phosphorylation.
  FASLG activates FAS.
  FAS activates the complex of FADD + TRADD.
  BAD inhibits BCL2.
  BCL2 inhibits BAX and BAK1.
  The complex of CUL4B/CUL4A + DDB1 + DCAF1 indirectly activates ATM/ATR.
  ATM/ATR activates CHEK1 by phosphorylation.
  CHEK1 activates WEE1/WEE2 by phosphorylation.
  CHEK1 inhibits CDC25C by phosphorylation.
  CDC25C activates CDK1 by dephosphorylation.
  WEE1/WEE2 inhibits CDK1 by phosphorylation.
  CD3G/CD3D/CD247 indirectly inhibits FASLG.
  The complex of TAP1/TAP2 + TAPBP binds the complex of PDIA3 + CALR.
  The complex of PDIA3 + CALR binds 115849437 [MHC1].
  115849437 [MHC1] binds B2M/115850309 [B2M].
  115849437 [MHC1] changes state to 115849437 [MHC1].
  115849437 [MHC1] binds AP1B1 group (AP1B1, AP1G1, AP1M2, AP1M1, AP1S2, AP1S1, AP1S3).
  The complex of ELOB/115859925 [ELOB] + CUL5 + ELOC activates 115852786 [APOBEC3] by ubiquitination.

[Genes]
  PIK3CA (115856680): (RefSeq) phosphatidylinositol 4,5-bisphosphate 3-kinase catalytic subunit alpha isoform [K00922; EC 2.7.1.153]
  PIK3CB (115862047): (RefSeq) phosphatidylinositol 4,5-bisphosphate 3-kinase catalytic subunit beta isoform isoform X1 [K00922; EC 2.7.1.153]
  PIK3CD (115864996): (RefSeq) phosphatidylinositol 4,5-bisphosphate 3-kinase catalytic subunit delta isoform isoform X1 [K00922; EC 2.7.1.153]
  PLCG1 (115845534): (RefSeq) 1-phosphatidylinositol 4,5-bisphosphate phosphodiesterase gamma-1 isoform X1 [K01116; EC 3.1.4.11]
  CDK1 (115845724): cyclin-dependent kinase 1 [K02087; EC 2.7.11.22, 2.7.11.23]
  BAD (115840597): Bcl-2-antagonist of cell death [K02158]
  BAX (115862184): apoptosis regulator BAX [K02159]
  BCL2 (115859314): apoptosis regulator Bcl-2 [K02161]
  115842197: calmodulin-like [K02183]
  115849936: calmodulin-1-like [K02183]
  115850276: calmodulin-1-like [K02183]
  CALM2 (115854042): (RefSeq) calmodulin-2 isoform X2 [K02183]
  CALM3 (115862264): (RefSeq) calmodulin-3 [K02183]
  CALM1 (115867335): (RefSeq) calmodulin-1 [K02183]
  CALML4 (138842553): (RefSeq) LOW QUALITY PROTEIN: calmodulin-like protein 4 [K02183]
  CASP3 (115839337): caspase 3 [K02187; EC 3.4.22.56]
  CHEK1 (115843921): serine/threonine-protein kinase CHEK1 [K02216; EC 2.7.11.1]
  FADD (115840406): FAS-associated death domain protein [K02373]
  NFKB1 (115846416): nuclear factor NF-kappa-B p105 subunit [K02580]
  PIK3R1 (115846155): (RefSeq) phosphatidylinositol 3-kinase regulatory subunit alpha isoform X1 [K02649]
  PIK3R3 (115860360): (RefSeq) phosphatidylinositol 3-kinase regulatory subunit gamma isoform X1 [K02649]
  PIK3R2 (115865378): (RefSeq) phosphatidylinositol 3-kinase regulatory subunit beta isoform X1 [K02649]
  PRKCA (115842743): (RefSeq) protein kinase C alpha type [K02677; EC 2.7.11.13]
  HRAS (115849552): (RefSeq) GTPase HRas isoform X1 [K02833]
  RIPK1 (115866217): receptor-interacting serine/threonine-protein kinase 1 [K02861; EC 2.7.11.1]
  SKP1 (115860126): (RefSeq) S-phase kinase-associated protein 1 [K03094]
  TNF (115849411): (RefSeq) tumor necrosis factor [K03156]
  TNFRSF1A (115841052): tumor necrosis factor receptor superfamily member 1A [K03158]
  TRADD (115856958): tumor necrosis factor receptor type 1-associated DEATH domain protein [K03171]
  TRAF2 (115842887): TNF receptor-associated factor 2 [K03173; EC 2.3.2.27]
  TRAF6 (115857534): (RefSeq) TNF receptor-associated factor 6 isoform X1 [K03175; EC 2.3.2.27]
  CUL1 (115851813): cullin 1 [K03347]
  FBXW11 (115838765): F-box and WD-40 domain protein 1/11 [K03362]
  BTRC (115857915): F-box and WD-40 domain protein 1/11 [K03362]
  RBX1 (115852756): E3 ubiquitin-protein ligase RBX1 [K03868; EC 2.3.2.32]
  ELOC (115854925): elongin-C [K03872]
  ELOB (115848082): elongin-B [K03873]
  115859925: elongin-B [K03873]
  CCR5 (115846522): C-C chemokine receptor type 5 [K04180]
  CXCR4 (115867071): C-X-C chemokine receptor type 4 [K04189]
  GNG12 (115858246): guanine nucleotide-binding protein G(I)/G(S)/G(O) subunit gamma-12 [K04347]
  GNG14 (115865304): guanine nucleotide-binding protein G(I)/G(S)/G(O) subunit gamma-12 [K04347]
  PPP3CC (115840115): serine/threonine-protein phosphatase 2B catalytic subunit [K04348; EC 3.1.3.16]
  PPP3CB (115856381): serine/threonine-protein phosphatase 2B catalytic subunit [K04348; EC 3.1.3.16]
  PPP3CA (115858048): serine/threonine-protein phosphatase 2B catalytic subunit [K04348; EC 3.1.3.16]
  RAF1 (115844121): RAF proto-oncogene serine/threonine-protein kinase [K04366; EC 2.7.11.1]
  MAP2K1 (115862891): mitogen-activated protein kinase kinase 1 [K04368; EC 2.7.12.2]
  MAP2K2 (115865036): mitogen-activated protein kinase kinase 2 [K04369; EC 2.7.12.2]
  MAPK1 (115841907): mitogen-activated protein kinase 1/3 [K04371; EC 2.7.11.24]
  MAPK3 (115861165): mitogen-activated protein kinase 1/3 [K04371; EC 2.7.11.24]
  FOS (115839720): (RefSeq) protein c-Fos [K04379]
  FASLG (115863129): tumor necrosis factor ligand superfamily member 6 [K04389]
  FAS (115857754): tumor necrosis factor receptor superfamily member 6 [K04390]
  RAC1 (115846836): (RefSeq) ras-related C3 botulinum toxin substrate 1 [K04392]
  CASP8 (115852188): caspase 8 [K04398; EC 3.4.22.61]
  CASP9 (115864256): caspase 9 [K04399; EC 3.4.22.62]
  TAB1 (115852779): TAK1-binding protein 1 [K04403]
  TAB2 (115851342): TAK1-binding protein 2 [K04404]
  PAK1 (115841743): (RefSeq) serine/threonine-protein kinase PAK 1 [K04409; EC 2.7.11.1]
  PAK2 (115855054): p21-activated kinase 2 [K04410; EC 2.7.11.1]
  MAP3K7 (115854857): mitogen-activated protein kinase kinase kinase 7 [K04427; EC 2.7.11.25]
  MAP2K7 (115865138): mitogen-activated protein kinase kinase 7 [K04431; EC 2.7.12.2]
  MAP2K3 (115855723): mitogen-activated protein kinase kinase 3 [K04432; EC 2.7.12.2]
  MAP2K6 (115842766): mitogen-activated protein kinase kinase 6 [K04433; EC 2.7.12.2]
  CRKL (115841921): C-crk adapter molecule crk [K04438]
  CRK (115855996): C-crk adapter molecule crk [K04438]
  MAPK9 (115846189): mitogen-activated protein kinase 8/9/10 (c-Jun N-terminal kinase) [K04440; EC 2.7.11.24]
  MAPK10 (115847309): mitogen-activated protein kinase 8/9/10 (c-Jun N-terminal kinase) [K04440; EC 2.7.11.24]
  MAPK8 (115847633): mitogen-activated protein kinase 8/9/10 (c-Jun N-terminal kinase) [K04440; EC 2.7.11.24]
  MAPK11 (115852631): p38 MAP kinase [K04441; EC 2.7.11.24]
  MAPK12 (115852632): p38 MAP kinase [K04441; EC 2.7.11.24]
  MAPK13 (115860778): p38 MAP kinase [K04441; EC 2.7.11.24]
  MAPK14 (115860779): p38 MAP kinase [K04441; EC 2.7.11.24]
  NFATC1 (115859354): nuclear factor of activated T-cells, cytoplasmic 1 [K04446]
  JUN (115860470): transcription factor AP-1 [K04448]
  AKT3 (115859512): RAC serine/threonine-protein kinase [K04456; EC 2.7.11.1]
  AKT2 (115862431): RAC serine/threonine-protein kinase [K04456; EC 2.7.11.1]
  AKT1 (115867161): RAC serine/threonine-protein kinase [K04456; EC 2.7.11.1]
  CHUK (115857890): inhibitor of nuclear factor kappa-B kinase subunit alpha [K04467; EC 2.7.11.10]
  GNAO1 (115847844): guanine nucleotide-binding protein G(o) subunit alpha [K04534]
  GNB1 (115865985): guanine nucleotide-binding protein G(I)/G(S)/G(T) subunit beta-1 [K04536]
  GNB2 (115846800): guanine nucleotide-binding protein G(I)/G(S)/G(T) subunit beta-2 [K04537]
  GNB4 (115856659): guanine nucleotide-binding protein subunit beta-4 [K04538]
  GNB5 (115864751): guanine nucleotide-binding protein subunit beta-5 [K04539]
  GNG3 (115840632): guanine nucleotide-binding protein G(I)/G(S)/G(O) subunit gamma-3 [K04540]
  GNG4 (115843514): guanine nucleotide-binding protein G(I)/G(S)/G(O) subunit gamma-4 [K04541]
  GNG5 (115858310): guanine nucleotide-binding protein G(I)/G(S)/G(O) subunit gamma-5 [K04542]
  GNG7 (115846726): guanine nucleotide-binding protein G(I)/G(S)/G(O) subunit gamma-7 [K04543]
  GNG8 (115862262): guanine nucleotide-binding protein G(I)/G(S)/G(O) subunit gamma-8 [K04544]
  GNG10 (115854589): guanine nucleotide-binding protein G(I)/G(S)/G(O) subunit gamma-10 [K04545]
  115853693: guanine nucleotide-binding protein G(I)/G(S)/G(O) subunit gamma-11 [K04546]
  GNG13 (115861461): guanine nucleotide-binding protein G(I)/G(S)/G(O) subunit gamma-13 [K04547]
  115853512: guanine nucleotide-binding protein G(T) subunit gamma-T1 [K04548]
  GNGT2 (115843661): guanine nucleotide-binding protein G(I)/G(S)/G(O) subunit gamma-T2 [K04549]
  BCL2L1 (115839362): Bcl-2-like 1 (apoptosis regulator Bcl-X) [K04570]
  115851257: Bcl-2-like 1 (apoptosis regulator Bcl-X) [K04570]
  GNAI1 (115840856): guanine nucleotide-binding protein G(i) subunit alpha [K04630]
  GNAI2 (115858889): guanine nucleotide-binding protein G(i) subunit alpha [K04630]
  GNAI3 (115859697): guanine nucleotide-binding protein G(i) subunit alpha [K04630]
  GNAQ (115863786): guanine nucleotide-binding protein G(q) subunit alpha [K04634]
  GNA11 (115846684): guanine nucleotide-binding protein subunit alpha-11 [K04635]
  RPS6KB2 (115840455): ribosomal protein S6 kinase beta [K04688; EC 2.7.11.1]
  RPS6KB1 (115866357): ribosomal protein S6 kinase beta [K04688; EC 2.7.11.1]
  BID (115841122): BH3 interacting domain death agonist [K04726]
  ATM (115841884): serine-protein kinase ATM [K04728; EC 2.7.11.1]
  MYD88 (115838903): myeloid differentiation primary response protein MyD88 [K04729]
  IRAK1 (115849301): interleukin-1 receptor-associated kinase 1 [K04730; EC 2.7.11.1]
  IRAK4 (115841424): interleukin-1 receptor-associated kinase 4 [K04733; EC 2.7.11.1]
  NFKBIA (115852219): (RefSeq) NF-kappa-B inhibitor alpha [K04734]
  RELA (115840531): transcription factor p65 [K04735]
  ITPR1 (115859112): inositol 1,4,5-triphosphate receptor type 1 [K04958]
  ITPR2 (115839157): inositol 1,4,5-triphosphate receptor type 2 [K04959]
  TNFRSF1B (115864453): tumor necrosis factor receptor superfamily member 1B [K05141]
  TBK1 (115858506): (RefSeq) serine/threonine-protein kinase TBK1 [K05410; EC 2.7.11.10]
  IRF3 (115849073): (RefSeq) interferon regulatory factor 3 isoform X1 [K05411]
  115839003: interferon alpha-1 [K05414]
  132597485: interferon alpha-4-like [K05414]
  132597487: interferon alpha-1-like [K05414]
  IFNB1 (115844022): interferon beta [K05415]
  TAP1 (115844183): ATP-binding cassette, subfamily B (MDR/TAP), member 2 [K05653; EC 7.4.2.14]
  TAP2 (115844182): ATP-binding cassette, subfamily B (MDR/TAP), member 3 [K05654; EC 7.4.2.14]
  PTK2 (115863277): focal adhesion kinase 1 [K05725; EC 2.7.10.2]
  PAK3 (115841626): p21-activated kinase 3 [K05733; EC 2.7.11.1]
  PAK6 (115845223): p21-activated kinase 6 [K05735; EC 2.7.11.1]
  PAK5 (115861604): p21-activated kinase 5 [K05736; EC 2.7.11.1]
  LIMK1 (115861296): LIM domain kinase 1 [K05743; EC 2.7.11.1]
  115855492: LIM domain kinase 2 [K05744; EC 2.7.11.1]
  PXN (115855358): paxillin [K05760]
  CFL1 (115840522): (RefSeq) cofilin-1 [K05765]
  CFL2 (115852209): (RefSeq) cofilin-2 [K05765]
  PLCG2 (115856762): (RefSeq) 1-phosphatidylinositol 4,5-bisphosphate phosphodiesterase gamma-2 [K05859; EC 3.1.4.11]
  CDC25C (115860077): M-phase inducer phosphatase 3 [K05867; EC 3.1.3.48]
  CCNB1 (115846209): G2/mitotic-specific cyclin-B1 [K05868]
  PTK2B (115864923): focal adhesion kinase 2 [K05871; EC 2.7.10.2]
  PPP3R1 (115864050): serine/threonine-protein phosphatase 2B regulatory subunit [K06268]
  CD3D (115842830): T-cell surface glycoprotein CD3 delta chain [K06450]
  CD3G (115842841): T-cell surface glycoprotein CD3 gamma chain [K06452]
  CD247 (115863095): CD3Z antigen, zeta polypeptide [K06453]
  CD4 (115841026): T-cell surface glycoprotein CD4 [K06454]
  WEE1 (115839557): wee1-like protein kinase [K06632; EC 2.7.11.1]
  WEE2 (115851769): wee1-like protein kinase [K06632; EC 2.7.11.1]
  ATR (115862013): serine/threonine-protein kinase ATR [K06640; EC 2.7.11.1]
  BST2 (115865406): bone marrow stromal cell antigen 2 [K06731]
  115849437: BOLA class I histocompatibility antigen, alpha chain BL3-7-like isoform X1 [K06751]
  MTOR (115864626): (RefSeq) serine/threonine-protein kinase mTOR [K07203; EC 2.7.11.1]
  IKBKB (115840814): inhibitor of nuclear factor kappa-B kinase subunit beta [K07209; EC 2.7.11.10]
  IKBKG (115850280): inhibitor of nuclear factor kappa-B kinase subunit gamma [K07210]
  KRAS (115839163): (RefSeq) GTPase KRas isoform X2 [K07827]
  NRAS (115859783): (RefSeq) GTPase NRas [K07828]
  RAC2 (115852838): Ras-related C3 botulinum toxin substrate 2 [K07860]
  115850309: beta-2-microglobulin [K08055]
  B2M (115850541): beta-2-microglobulin [K08055]
  PDIA3 (115845136): (RefSeq) protein disulfide-isomerase A3 [K08056; EC 5.3.4.1]
  CALR (115865280): calreticulin [K08057]
  TAPBP (115860836): TAP binding protein (tapasin) [K08058]
  115844869: cytochrome c-like [K08738]
  TRAF5 (115861808): TNF receptor-associated factor 5 [K09849]
  TLR2 (115864496): (RefSeq) toll-like receptor 2 [K10159]
  TLR4 (115854536): (RefSeq) toll-like receptor 4 isoform X1 [K10160]
  CUL4B (115846303): cullin 4 [K10609]
  CUL4A (115853332): cullin 4 [K10609]
  DDB1 (115840671): DNA damage-binding protein 1 [K10610]
  CUL5 (115841842): cullin 5 [K10612]
  DCAF1 (115858911): DDB1- and CUL4-associated factor 1 [K11789; EC 2.7.11.1]
  AP1G1 (115856855): (RefSeq) AP-1 complex subunit gamma-1 [K12391]
  AP1B1 (115855453): (RefSeq) AP-1 complex subunit beta-1 isoform X2 [K12392]
  AP1M2 (115865196): (RefSeq) AP-1 complex subunit mu-2 isoform X2 [K12393]
  AP1M1 (115865440): (RefSeq) AP-1 complex subunit mu-1 [K12393]
  AP1S2 (115847910): (RefSeq) AP-1 complex subunit sigma-2 isoform X1 [K12394]
  AP1S1 (115861355): (RefSeq) AP-1 complex subunit sigma-1A [K12394]
  AP1S3 (115841327): (RefSeq) AP-1 complex subunit sigma-3 [K12395]
  STING1 (115860055): (RefSeq) stimulator of interferon genes protein isoform X2 [K12654]
  BAK1 (115860821): Bcl-2 homologous antagonist/killer [K14021]
  NFATC2 (115843233): nuclear factor of activated T-cells, cytoplasmic 2 [K17332]
  NFATC3 (115856910): nuclear factor of activated T-cells, cytoplasmic 3 [K17333]
  NFATC4 (115852166): nuclear factor of activated T-cells, cytoplasmic 4 [K17334]
  CGAS (115854766): cyclic GMP-AMP synthase [K17834; EC 2.7.7.86]
  115852786: C->U-editing enzyme APOBEC3 [K18750; EC 3.5.4.-]
  PRKCB (115861107): classical protein kinase C beta type [K19662; EC 2.7.11.13]
  PRKCG (115847731): classical protein kinase C gamma type [K19663; EC 2.7.11.13]
  CCNB2 (115864802): G2/mitotic-specific cyclin-B2 [K21770]
  CCNB3 (115847152): G2/mitotic-specific cyclin-B3 [K21771]
  SAMHD1 (115839261): deoxynucleoside triphosphate triphosphohydrolase SAMHD1 [K22544; EC 3.1.5.-]
  TAPBPL (115841042): tapasin-related protein [K28445]
